Glyoxylate cycle in Acinetobacter amyesii

Class: Carbohydrate metabolism. Proteins placed by automatic annotation (unreviewed entries).

Sub-pathway: (S)-malate from isocitrate
Step 2 of 2: malate synthase (EC 2.3.3.9). Genes: glcB (B1202_02130, A0A1T1H6I7)
  glyoxylate + acetyl-CoA + H2O = (S)-malate + CoA + H(+) [RHEA:18181]
